One subsystem of 16bestgem Saccharina latissima FEMALE, a genome-scale metabolic model of Saccharina latissima: 3 reactions and 6 genes.

1. 4-Coumarate:CoA ligase (AMP-forming)
   4-coumarate + CoA + ATP -> (E)-4-coumaroyl-CoA + AMP + diphosphate  (cytosol)
   Genes: S_latissima_F_contig255_7983_1

2. rxn01178
   3 H+ + 3 malonyl-CoA + (E)-4-coumaroyl-CoA -> naringenin chalcone + 3 CO2 + 4 CoA  (cytosol)
   Genes: (S_latissima_F_contig323_9805_1) or (S_latissima_F_contig2137_6531_1) or (S_latissima_F_contig323_9805_1 and S_latissima_F_contig2137_6531_1)

3. Naringenin chalcone isomerase
   naringenin chalcone -> (2S)-naringenin  (cytosol)
   Genes: (S_latissima_F_contig730_15181_1) or (S_latissima_F_contig528_13025_1) or (S_latissima_F_contig131_2370_1)

Genes: S_latissima_F_contig255_7983_1, S_latissima_F_contig730_15181_1, S_latissima_F_contig528_13025_1, S_latissima_F_contig131_2370_1, S_latissima_F_contig323_9805_1, S_latissima_F_contig2137_6531_1

Subsystem: flavonoid biosynthesis